MapMan bin: RNA processing > organelle machinery > ribonuclease activities > endoribonuclease (RNC3/4)
Species: Brassica oleracea
Database: MapMan bin assignment (PLAZA 5.0)
Identifier: 16.11.1.8
Parent bin: RNA processing > organelle machinery > ribonuclease activities

Genes assigned to this bin (2):
- BolC3t21541H
- BolC5t34074H
